Effect of omega-3 PUFA on Huntington's disease pathways
Equus caballus pathway, WikiPathways WP5470
This pathway was inferred from Homo sapiens pathway WP5470.gpml (WP5470_r141613) with a 95.0% conversion rate.
Classified as: Huntington's disease; signaling pathway; oligodendrocyte; neuron; astrocyte; disease pathway; Huntington's disease pathway

These are pathways connected to both the wildtype huntingtin (HTT) gene and the mutated huntingtin (mHTT) gene related to neurodegeneration, apoptosis, cholesterol and GABA synthesis and its relation to Omega-3 polyunsaturated fatty acids. 
The ERK pathway is implicated in Huntington's disease. The ligands BDNF, EGF, and Glu bind to their respective receptors (TrkB, EGFR, mGluR) and start a signal transduction pathway starting with RAS and RAF1, which leads to the stimulation of MEK then ERK. ERK promotes function of MSK1 (a downstream kinase), ElK1 and CREB (transcription factors), and caspases 3/7 (apoptotic molecules). These downstream targets are implicated in producing the effects of Huntington's disease at the cellular level. This pathway is based on Figure 1 from Bodai et al.

Proteins on this pathway have targeted assays available via the CPTAC Assay Portal

Steps of the pathway (the order is not curated; it follows the arrows of the diagram):
1. 2xREST complex stimulates SIN3A (PMID 12881722)
2. SIN3A stimulates HDAC1:HDAC2 complex (PMID 12881722)
3. HDAC1:HDAC2 complex -| BDNF (PMID 35740453)
4. REST => REST (PMID 12881722)
5. REST binds REST
6. HAP1 binds AHI1 (PMID 19262167)
7. RAB3A {GTP} => RAB3A {GDP} (catalysed by RAB3GAP1; inhibited by HTT; PMID 27559163)
8. RAB3A {GDP} stimulates BDNF (PMID 27559163)
9. BDNF modifies BDNF
10. BDNF -| BCL2L11 (PMID 23949221)
11. BDNF -> NTRK2 (PMID 35740453)
12. BDNF drives transcription or translation of BDNF (inhibited by REST; stimulated by REST; PMID 12881722)
13. BCL2L11 modifies BAX (PMID 23949221)
14. NTRK2 stimulates NTRK2 (PMID 35740453)
15. NTRK2 -> HRAS
16. HRAS -> RAF1
17. HRAS -| TSC1:TSC2 complex (PMID 29990625)
18. RAF1 -> (MAP2K1, MAP2K2)
19. (MAP2K1, MAP2K2) -> (MAPK1, MAPK3)
20. (MAPK1, MAPK3) -> (ELK1, CREB1)
21. (MAPK1, MAPK3) -> (CASP3, CASP7)
22. (MAPK1, MAPK3) -> RPS6KA5
23. TSC1:TSC2 complex -| MTOR:RPTOR:DEPTOR:AKT1S1:MLST8 complex
24. TSC1:TSC2 complex -| RHEB {GTP} (PMID 29990625)
25. MTOR:RPTOR:DEPTOR:AKT1S1:MLST8 complex -| HTT (PMID 29990625)
26. MTOR:RPTOR:DEPTOR:AKT1S1:MLST8 complex stimulates RPS6KB1 (PMID 29990625)
27. MTOR:RPTOR:DEPTOR:AKT1S1:MLST8 complex -| MTOR:RICTOR:PRR5L:DEPTOR:MLST8 complex (PMID 29990625)
28. RPS6KB1 stimulates EIF4E (PMID 29990625)
29. MTOR:RICTOR:PRR5L:DEPTOR:MLST8 complex stimulates PI3:AKT1 complex (PMID 29990625)
30. PI3:AKT1 complex -| TSC1:TSC2 complex (PMID 29990625)
31. RHEB {GTP} stimulates MTOR:RPTOR:DEPTOR:AKT1S1:MLST8 complex (PMID 29990625)
32. HTT stimulates BCL2L11 (PMID 23949221)
33. HTT stimulates BCL2:BCL2L1 complex (PMID 23949221)
34. HTT -| BDNF (PMID 23949221)
35. BCL2:BCL2L1 complex -| BAX (PMID 23949221)
36. HTT stimulates Glutamate
37. HTT -| EGF
38. HTT stimulates (MAPK1, MAPK3)
39. Glutamate -> GRM1
40. GRM1 -> RAF1
41. EGF -> EGFR
42. EGFR -> HRAS
43. HTT -| REST (PMID 12881722)
44. HTT stimulates REST (PMID 12881722)
45. BAD drives transcription or translation of BAD {P} (catalysed by HTT; PMID 23949221)
46. BAD {P} -| BCL2:BCL2L1 complex (PMID 23949221)
47. DHA stimulates BDNF (PMID PMC8066966)
48. DHA -| NFKB1
49. DHA -| (MAPK1, MAPK3)
50. DHA -| TNF (PMID 29990625)
51. DHA stimulates PS (PMID 25954194)
52. NFKB1 stimulates IL1B:TNF:IL6:C1QA complex (PMID 30518638)
53. IL1B:TNF:IL6:C1QA complex -| Glutamine (PMID 30518638)
54. Glutamine => Glutamate (PMID 30518638)
55. Glutamate => GABA (PMID 30518638)
56. PS stimulates PI3:AKT1 complex (PMID 25954194)
57. DPA -| NFKB1
58. MAP2K7:MAP2K4 complex => MAP2K4 {P}:MAP2K7 {P} complex (catalysed by MAP3K10; PMID 19262167)
59. MAP2K4 {P}:MAP2K7 {P} complex stimulates MAPK8:MAPK9:MAPK10 complex (PMID 19262167)
60. EPA stimulates BDNF (PMID 29990625)
61. EPA -| NFKB1
62. EPA -| MAPK8:MAPK9:MAPK10 complex (PMID 29990625)
63. EPA stimulates NTRK2 (PMID 29990625)
64. BID modifies BID (catalysed by CASP8; PMID 23949221)
65. BID stimulates BAX (PMID 23949221)
66. BNIP3 stimulates BAX (catalysed by OPA1; PMID 23949221)
67. TNF-Alpha stimulates IKBKB (PMID 29990625)
68. IKBKB stimulates TSC1:TSC2 complex (PMID 29990625)
69. MAPK8:MAPK9:MAPK10 complex -| BCL2:BCL2L1 complex (PMID 29990625)
70. Cl⁻ -> Cl⁻ (catalysed by SLC12A5:CKB complex; PMID 30518638)
71. HTT -| BDNF
72. Rapamycin -| MTOR:RPTOR:DEPTOR:AKT1S1:MLST8 complex (PMID 29990625)
73. KIF5A binds GABRA1 (catalysed by HAP1; PMID 30518638)
74. RHEB {GDP} => RHEB {GTP} (PMID 29990625)
75. SLC12A5 [nucleus] drives transcription or translation of SLC12A5 [nucleus] (stimulated by REST; PMID 30518638)
76. SLC12A5 [nucleus] modifies SLC12A5 (PMID 30518638)
77. Cl⁻ -> Cl⁻ (catalysed by GABRA1)
78. GABRA1 [nucleus] drives transcription or translation of GABRA1 [nucleus] (stimulated by REST, SP1; PMID 30518638)
79. GABRA1 [nucleus] => GABRA1 (catalysed by GABRA1:KIF5A complex; PMID 30518638)
80. GABRA1 -> GABRA2:GABRA3:GABRA4:GABRA5:GABRA6:GABRB1:GABRB2:GABRB3:GABRG1:GABRG2:GABRG3:GABRE:GABRP:GABRD:GABRQ:GABRA1 complex
81. HTT -| SLC12A5 (PMID 30518638)
82. HTT -| HAP1 (PMID 30518638)
83. HTT -| SP1
84. HTT -| REST
85. HTT stimulates SLC12A2 (PMID 30518638)
86. EIF4EBP1 -| EIF4E (inhibited by MTOR:RPTOR:DEPTOR:AKT1S1:MLST8 complex; PMID 29990625)
87. DHA stimulates PRKAA1 (PMID 29990625)
88. DHA stimulates PTEN
89. PRKAA1 stimulates TSC1:TSC2 complex
90. PRKAA1 binds PRKAA2:PRKAB1:PRKAB2:PRKAG1:PRKAG2:PRKAG3:PRKAA1 complex
91. PTEN -| PI3:AKT1 complex (PMID 29990625)
92. HTT [nucleus] -| DHCR7:HMGCR:CYP51A1 complex (PMID 24525128)
93. HTT [nucleus] -| APOE (PMID 24525128)
94. DHCR7:HMGCR:CYP51A1 complex binds Cholesterol (PMID 24525128)
95. Cholesterol modifies Cholesterol (stimulated by BDNF; catalysed by APOE, ABCG1:ABCA1 complex; PMID 24525128)
96. Cholesterol stimulates ABCG4:ABCA1:ABCG1 complex (PMID 24525128)
97. Cholesterol => 24S-HC (catalysed by CYP46A1 (itself inhibited by HTT); PMID 24525128)
98. EPA stimulates PRKAA1 (PMID 29990625)
99. EPA stimulates PTEN (PMID 29990625)
100. SREBF2 [nucleus] drives transcription or translation of SREBF2 [nucleus] (stimulated by PPARGC1A [nucleus], DHCR7:HMGCR:CYP51A1 complex; PMID 24525128)
101. SREBF2 [nucleus] stimulates DHCR7:HMGCR:CYP51A1 complex (PMID 24525128)
102. Cholesterol => Cholesterol:24S-HC complex (catalysed by APOE, PPARGC1A [nucleus]; PMID 24525128)
103. PI3 binds Class 1 catalytic; Class 1 regulatory; Class 2; Class 3 (PIK3CA:PIK3CB:PIK3CG:PIK3CD:PIK3R1:PIK3R2:PIK3R3:PIK3R4:PIK3R5:PIK3R6:2xPIK3C2A:PIK3C2B:PIK3C2G complex)
104. NR1H2 [nucleus] drives transcription or translation of NR1H2 [nucleus] (inhibited by HTT [nucleus]; stimulated by Cholesterol:24S-HC complex, PPARGC1A [nucleus]; PMID 24525128)
105. NR1H2 [nucleus] stimulates APOE
106. Cl⁻ -> Cl⁻ (catalysed by SLC12A2; PMID 30518638)
107. AKT1 binds (AKT1, AKT2, AKT3)
108. PPARGC1A [nucleus] drives transcription or translation of PPARGC1A [nucleus] (inhibited by HTT [nucleus]; PMID 24525128)
109. PPARGC1A [nucleus] stimulates HMGCS1:HMGCR:HMGCS2:MBP complex
110. HTT stimulates ITPR1
111. HTT binds HAP1
112. HAP1 stimulates ITPR1
113. HAP1 binds HTT (PMID 19262167)
114. HAP1 => HAP1:AHI1 complex (PMID 19262167)
115. HAP1 stimulates EGFR (PMID 19262167)
116. HAP1 stimulates NEUROD1 (PMID 19262167)
117. HAP1:AHI1 complex stimulates BDNF (PMID 19262167)
118. BDNF -> NTRK2 (PMID 19262167)
119. NEUROD1 stimulates MAP3K10 (PMID 19262167)

Also drawn, without a connecting line: HTT

Gene products (121): GABRA2, GABRA3, GABRA4, GABRA5, GABRA6, GABRB1, GABRB2, GABRB3, GABRG1, GABRG2, GABRG3, GABRE, GABRP, GABRD, GABRQ, PRKAA2, PRKAB1, PRKAB2, PRKAG1, PRKAG2, PRKAG3, PRKAA1, GABRA1, EGFR, RAF1, RPS6KA5, GRM1, BDNF, ELK1, CREB1, NTRK2, EGF, CASP3, CASP7, MAPK1, HRAS, HTT, MAP2K1, MAP2K2, MAPK3, RAB3A, RAB3GAP1, NFKB1, SLC12A5, CKB, IL1B, TNF, IL6, C1QA, REST, KIF5A, HAP1, SLC12A2, SP1, PI3, AKT1, SIN3A, HDAC1, HDAC2, BCL2, BAX, BCL2L11, BCL2L1, BAD, BNIP3, OPA1, BID, CASP8, AHI1, NEUROD1, MAP3K10, MAP2K7, MAP2K4, MAPK8, MAPK9, MAPK10, ITPR1, MTOR, RPTOR, DEPTOR, AKT1S1, MLST8, RICTOR, PRR5L, TSC1, TSC2, RPS6KB1, IKBKB, RHEB, EIF4EBP1, EIF4E, PTEN, AKT2, AKT3, HMGCS1, HMGCR, HMGCS2, MBP, DHCR7, PPARGC1A, ABCG1, CYP46A1, NR1H2, SREBF2, ABCG4, APOE, CYP51A1, ABCA1, PIK3CA, PIK3CB, PIK3CG, PIK3CD, PIK3R1, PIK3R2, PIK3R3, PIK3R4, PIK3R5, PIK3R6, PIK3C2A, PIK3C2B, PIK3C2G

Small molecules: PS, Rapamycin, Glutamate, DHA, EPA, DPA, Glutamine, Cl⁻, GABA, Cholesterol, 24S-HC

Diagram labels: Legend; Chloride influx; Chloride efflux; Mutated Huntingtin gene; Wildtype Huntingtin gene; Loss of cell potential; Unknown connection; Downstream kinases; Transcription factors; Apoptotic molecules; Neuron; Neuronal survival; Astrocytes; Subtype of GABAa receptor is unknown; PI3K; AKT; Oligodendrocytes; Subtype of AMPK is unknown
Notes on components:
- HTT: mutant Huntingtin
- RAB3A {GTP}: mutant Huntingtin
- RAB3A {GDP}: mutant Huntingtin
- RAB3GAP1: mutant Huntingtin
- NFKB1: mutant Huntingtin
- SP1: mutant Huntingtin
- HAP1: mutant Huntingtin
- AHI1: mutant Huntingtin
- EGFR: mutant Huntingtin
- NEUROD1: mutant Huntingtin
- MAP3K10: mutant Huntingtin
- MAP2K7: mutant Huntingtin
- MAP2K4: mutant Huntingtin
- MAP2K4 {P}: mutant Huntingtin
- MAP2K7 {P}: mutant Huntingtin
- MAPK8: mutant Huntingtin
- MAPK9: mutant Huntingtin
- MAPK10: mutant Huntingtin
- ITPR1: mutant Huntingtin
References:
- Wu LL et al. (2009) Huntingtin associated protein 1 and its functions. Cell Adh Migr. PMID 19262167
- Zuzana Paduchová et al. (2021) The Effect of Omega-3 Fatty Acids on Thromboxane, Brain-Derived Neurotrophic Factor, Homocysteine, and Vitamin D in Depressive Children and Adolescents: Randomized Controlled Trial https://www.ncbi.nlm.nih.gov/pmc/articles/PMC8066966/. PMID PMC8066966
- Hsu YT et al. (2018) Insights into GABA(A)ergic system alteration in Huntington's disease. Open Biol. PMID 30518638
- Bodai L et al. (2012) A novel target for Huntington's disease: ERK at the crossroads of signaling. The ERK signaling pathway is implicated in Huntington's disease and its upregulation ameliorates pathology. Bioessays. PMID 22334892
- Shirooie S et al. (2018) Targeting mTORs by omega-3 fatty acids: A possible novel therapeutic strategy for neurodegeneration? Pharmacol Res. PMID 29990625
- Zuccato C et al. (2003) Huntingtin interacts with REST/NRSF to modulate the transcription of NRSE-controlled neuronal genes. Nat Genet. PMID 12881722
- Hong Y et al. (2016) Mutant Huntingtin Impairs BDNF Release from Astrocytes by Disrupting Conversion of Rab3a-GTP into Rab3a-GDP. J Neurosci. PMID 27559163
- Sassone J et al. (2013) Defining the role of the Bcl-2 family proteins in Huntington's disease. Cell Death Dis. PMID 23949221
- Dyall SC (2015) Long-chain omega-3 fatty acids and the brain: a review of the independent and shared effects of EPA, DPA and DHA. Front Aging Neurosci. PMID 25954194
- Leoni V et al. (2014) Study of cholesterol metabolism in Huntington's disease. Biochem Biophys Res Commun. PMID 24525128
- Jurcau A (2022) Molecular Pathophysiological Mechanisms in Huntington's Disease. Biomedicines. PMID 35740453